Organism: Devosia geojensis. Proteins placed by automatic annotation (unreviewed entries).

Member: molybdopterin synthase (EC 2.8.1.12). Genes: VE25_02860 (A0A0F5FXI3)
  2 [molybdopterin-synthase sulfur-carrier protein]-C-terminal-Gly-aminoethanethioate + cyclic pyranopterin phosphate + H2O = molybdopterin + 2 [molybdopterin-synthase sulfur-carrier protein]-C-terminal Gly-Gly + 2 H(+) [RHEA:26333]
Member: molybdopterin molybdotransferase (EC 2.10.1.1). Genes: VE25_12915 (A0A0F5FR84)
  adenylyl-molybdopterin + molybdate = Mo-molybdopterin + AMP + H(+) [RHEA:35047]
Member: GTP 3',8-cyclase (EC 4.1.99.22). Genes: moaA (VE25_08610, A0A0F5FU83)
  GTP + AH2 + S-adenosyl-L-methionine = (8S)-3',8-cyclo-7,8-dihydroguanosine 5'-triphosphate + 5'-deoxyadenosine + L-methionine + A + H(+) [RHEA:49576]
Member: cyclic pyranopterin monophosphate synthase (EC 4.6.1.17). Genes: moaC (VE25_12910, A0A0F5FRD7)
  (8S)-3',8-cyclo-7,8-dihydroguanosine 5'-triphosphate = cyclic pyranopterin phosphate + diphosphate [RHEA:49580]
Other members. Genes: VE25_15720 (A0A0F5FQM5)

Pathway: molybdopterin biosynthesis (cofactor biosynthesis) in Devosia geojensis.
